A KEGG organism pathway
Organism: Kibdelosporangium phytohabitans (Prokaryotes > Bacteria > Actinomycetota > Kibdelosporangium)
Derived from the reference map by orthology, which does not show that the pathway is active here.

## Genes
  AOZ06_04875: single-stranded DNA-binding protein [K03111]
  AOZ06_11250: hypothetical protein [K03111]
  AOZ06_52675: single-stranded DNA-binding protein [K03111]
  AOZ06_00015: recombinase RecF [K03629]
  AOZ06_12090: DNA repair protein RecO [K03584]
  AOZ06_01385: recombination protein RecR [K06187]
  AOZ06_13980: recombinase RecA [K03553]
  AOZ06_41380: DNA polymerase I [K02335; EC 2.7.7.7]
  AOZ06_37020: ATP-dependent DNA helicase RuvA [K03550]
  AOZ06_37015: ATP-dependent DNA helicase RuvB [K03551; EC 5.6.2.4]
  AOZ06_37025: crossover junction endodeoxyribonuclease RuvC [K01159; EC 3.1.21.10]
  AOZ06_45140: ATP-dependent DNA helicase RecG [K03655; EC 5.6.2.4]
  AOZ06_21265: helicase [K03581; EC 3.1.11.5]
  AOZ06_18585: DNA polymerase III subunit alpha [K02337; EC 2.7.7.7]
  AOZ06_43570: DNA polymerase III subunit alpha [K02337; EC 2.7.7.7]
  AOZ06_00005: DNA polymerase III subunit beta [K02338; EC 2.7.7.7]
  AOZ06_01685: DNA polymerase III subunit beta [K02338; EC 2.7.7.7]
  AOZ06_01405: DNA polymerase III subunit gamma/tau [K02343; EC 2.7.7.7]
  AOZ06_11785: DNA polymerase III subunit delta [K02340; EC 2.7.7.7]
  AOZ06_01915: DNA polymerase III subunit delta' [K02341; EC 2.7.7.7]
  AOZ06_13535: hypothetical protein [K02342; EC 2.7.7.7]
  AOZ06_36655: primosome assembly protein PriA [K04066; EC 5.6.2.4]

Name of this pathway: Homologous recombination - Kibdelosporangium phytohabitans
KEGG pathway kphy03440
Class: Genetic Information Processing > Replication and repair

Homologous recombination (HR) is essential for the accurate repair of DNA double-strand breaks (DSBs), potentially lethal lesions. HR takes place in the late S-G2 phase of the cell cycle and involves the generation of a single-stranded region of DNA, followed by strand invasion, formation of a Holliday junction, DNA synthesis using the intact strand as a template, branch migration and resolution. It is investigated that RecA/Rad51 family proteins play a central role. The breast cancer susceptibility protein Brca2 and the RecQ helicase BLM (Bloom syndrome mutated) are tumor suppressors that maintain genome integrity, at least in part, through HR.
